Organism: Geobacter metallireducens GS-15. Proteins placed by automatic annotation (unreviewed entries).

Member: dTDP-4-dehydrorhamnose reductase (EC 1.1.1.133). Genes: rmlD (Gmet_2472, Q39SS7)
  dTDP-beta-L-rhamnose + NADP(+) = dTDP-4-dehydro-beta-L-rhamnose + NADPH + H(+) [RHEA:21796]

Pathway: dTDP-L-rhamnose biosynthesis (carbohydrate biosynthesis) in Geobacter metallireducens GS-15.
